KDO(2)-lipid A biosynthesis in Photobacterium proteolyticum

Class: Glycolipid biosynthesis. Proteins placed by automatic annotation (unreviewed entries).

Sub-pathway: KDO(2)-lipid A from CMP-3-deoxy-D-manno-octulosonate and lipid IV(A)
Step 3 of 4: Kdo2-lipid IVA acyltransferase (EC 2.3.1.241). Genes: lpxL (BIT28_07780, A0A1Q9H0H3), lpxL (BIT28_07785, A0A1Q9H0N2)
  an alpha-Kdo-(2->4)-alpha-Kdo-(2->6)-lipid IVA + a fatty acyl-[ACP] = an alpha-Kdo-(2->4)-alpha-Kdo-(2->6)-(acyl)-lipid IVA + holo-[ACP] [RHEA:69396]
Step 4 of 4: acyl-Kdo2-lipid IVA acyltransferase (EC 2.3.1.243). Genes: lpxM (BIT28_20295, A0A1Q9G5S1), lpxM (BIT28_23175, A0A1Q9GLW6)
  an alpha-Kdo-(2->4)-alpha-Kdo-(2->6)-(acyl)-lipid IVA + a fatty acyl-[ACP] = an alpha-Kdo-(2->4)-alpha-Kdo-(2->6)-lipid A + holo-[ACP] [RHEA:69400]

Not placed at a step:
Other members. Genes: acpP (BIT28_13200, A0A1Q9GK77)
